DNA replication in Mycobacterium kumamotonense

Class: Genetic information processing. Proteins placed by automatic annotation (unreviewed entries).

Member: ribonucleoside-diphosphate reductase (EC 1.17.4.1). Genes: ACT18_16470 (A0A1B8SD72), ACT18_16535 (A0A1B8SD84), ACT18_16010 (A0A1B8SD98)
  a 2'-deoxyribonucleoside 5'-diphosphate + [thioredoxin]-disulfide + H2O = a ribonucleoside 5'-diphosphate + [thioredoxin]-dithiol [RHEA:23252]
